Organism: Actinomadura citrea. Proteins placed by automatic annotation (unreviewed entries).

Member: glutamate--cysteine ligase (EC 6.3.2.2). Genes: egtA (BJ999_002211, A0A7Y9GB83)
  L-cysteine + L-glutamate + ATP = gamma-L-glutamyl-L-cysteine + ADP + phosphate + H(+) [RHEA:13285]
Member: L-histidine N(alpha)-methyltransferase (EC 2.1.1.44). Genes: egtD (BJ999_002214, A0A7Y9KDC3)
  L-histidine + 3 S-adenosyl-L-methionine = hercynine + 3 S-adenosyl-L-homocysteine + 3 H(+) [RHEA:38471]
Member: gamma-glutamyl hercynylcysteine S-oxide synthase (EC 1.14.99.50). Genes: egtB (BJ999_002212, A0A7Y9KC43)
  gamma-L-glutamyl-L-cysteine + hercynine + O2 = gamma-L-glutamyl-hercynylcysteine S-oxide + H2O [RHEA:42672]
Member: gamma-glutamyl hercynylcysteine S-oxide hydrolase (EC 3.5.1.118). Genes: egtC (BJ999_002213, A0A7Y9KAJ6)
  gamma-L-glutamyl-hercynylcysteine S-oxide + H2O = S-(hercyn-2-yl)-L-cysteine S-oxide + L-glutamate [RHEA:42684]

Pathway: ergothioneine biosynthesis (amino-acid biosynthesis) in Actinomadura citrea.
